Pyridoxal 5'-phosphate salvage in Streptomyces mobaraensis

Class: Cofactor metabolism. Proteins placed by automatic annotation (unreviewed entries).

Sub-pathway: pyridoxal 5'-phosphate from pyridoxine 5'-phosphate
Step 1 of 1: pyridoxal 5'-phosphate synthase (EC 1.4.3.5). Genes: pdxH (FRZ00_00665, A0A5N5WI32)
  pyridoxine 5'-phosphate + O2 = pyridoxal 5'-phosphate + H2O2 [RHEA:15149]
  pyridoxamine 5'-phosphate + O2 + H2O = pyridoxal 5'-phosphate + H2O2 + NH4(+) [RHEA:15817]
